Pyridoxal phosphate biosynthesis in Ignisphaera aggregans DSM 17230

Genome GCA_000145985.1 (Crenarchaeota); 4 of 8 orthologous groups present.

- PdxB, 4-phosphoerythronate dehydrogenase (COG1052; EC 1.1.1.290): Igag_0372 (ADM27214.1, 338 aa), Igag_0374 (ADM27215.1, 328 aa)
  4-phospho-D-erythronate + NAD(+) = (R)-3-hydroxy-2-oxo-4-phosphooxybutanoate + NADH + H(+)
- pdxA, 4-hydroxy-L-threonine phosphate dehydrogenase PdxA (COG1995; EC 1.1.1.262): Igag_1006 (ADM27821.1, 348 aa)
  4-(phosphooxy)-L-threonine + NAD(+) = 3-amino-2-oxopropyl phosphate + CO2 + NADH
- SNZ1, Pyridoxal 5'-phosphate synthase subunit PdxS (COG0214; EC 4.3.3.6): Igag_0543 (ADM27379.1, 348 aa)
  aldehydo-D-ribose 5-phosphate + D-glyceraldehyde 3-phosphate + L-glutamine = pyridoxal 5'-phosphate + L-glutamate + phosphate + 3 H2O + H(+)
- SNZ2, Pyridoxal 5'-phosphate synthase subunit PdxT (glutamine amidotransferase) (COG0311; EC 4.3.3.6): Igag_0542 (ADM27378.1, 203 aa)
  aldehydo-D-ribose 5-phosphate + D-glyceraldehyde 3-phosphate + L-glutamine = pyridoxal 5'-phosphate + L-glutamate + phosphate + 3 H2O + H(+)
Not found in this genome: dxs (COG1154), pdxJ (COG0854), pdxK (COG2240), pdxH (COG0259)
